AGORA2 Ruthenibacterium lactatiformans 585 1: Folate metabolism
Organism: Ruthenibacterium lactatiformans 585 1
10 reactions and 6 genes.

1. dihydrofolate synthase, EC 6.3.2.12
   ATP + Dihydropteroate + L-glutamate → ADP + 7,8-Dihydrofolate + H+ + phosphate  (cytosol)
   Genes: TQ39_RS16575 and TQ39_RS16575

2. dihydrofolate reductase, EC 1.5.1.3
   7,8-Dihydrofolate + NADP+ ⇌ Folate + NADPH  (cytosol)
   Genes: TQ39_RS03435

3. Dihydrofolate Reductase, EC 1.5.1.3
   7,8-Dihydrofolate + H+ + NADPH ⇌ NADP+ + 5,6,7,8-Tetrahydrofolate  (cytosol)
   Genes: TQ39_RS03435

4. TetrahydrofolateL-glutamate gamma-ligase (ADP-forming), EC 6.3.2.17
   ATP + L-glutamate + 5,6,7,8-Tetrahydrofolate → ADP + H+ + phosphate + Tetrahydrofolyl-[Glu](2)  (cytosol)
   Genes: TQ39_RS16575 and TQ39_RS16575

5. Formate-Tetrahydrofolate Ligase, EC 6.3.2.17
   ATP + Formate + 5,6,7,8-Tetrahydrofolate → 10-Formyltetrahydrofolate + ADP + phosphate  (cytosol)
   Genes: TQ39_RS04400

6. Folylpolyglutamate Synthetase (10Fthf), EC 6.3.2.17
   10-Formyltetrahydrofolate + ATP + 4 L-glutamate → 10-formyltetrahydrofolate-[Glu](5) + ADP + 3 H2O + H+ + phosphate  (cytosol)
   Genes: TQ39_RS16575 and TQ39_RS16575

7. Methenyltetrahydrofolate Cyclohydrolase, EC 3.5.4.9
   H2O + 5,10-Methenyltetrahydrofolate ⇌ 10-Formyltetrahydrofolate + H+  (cytosol)
   Genes: TQ39_RS04400 or (TQ39_RS14245 and TQ39_RS14245)

8. 5-Formethyltetrahydrofolate Cyclo-Ligase, EC 6.3.3.2
   5-formyltetrahydrofolate(2-) + ATP → ADP + 5,10-Methenyltetrahydrofolate + phosphate  (cytosol)
   Genes: TQ39_RS18165

9. Methylenetetrahydrofolate Dehydrogenase (NADP), EC 1.5.1.5
   5,10-Methylenetetrahydrofolate + NADP+ ⇌ 5,10-Methenyltetrahydrofolate + NADPH  (cytosol)
   Genes: TQ39_RS14245 and TQ39_RS14245

10. methylenetetrahydrofolate reductase NADPH2, EC 1.5.1.20
   5-Methyltetrahydrofolate + NADP+ ⇌ 2 H+ + 5,10-Methylenetetrahydrofolate + NADPH  (cytosol)
   Genes: TQ39_RS00125